Cell wall organisation > cell wall proteins > expansin activities > alpha-like-class expansin
Phyllostachys edulis, MapMan bin assignment (PLAZA 5.0)

Identifier: 21.4.2.2
Parent bin: Cell wall organisation > cell wall proteins > expansin activities

Genes assigned to this bin (7):
PH02Gene00824, PH02Gene18908, PH02Gene29510, PH02Gene34262, PH02Gene37033, PH02Gene38031, PH02Gene50483
